Propanoate degradation in Corynebacterium bovis

Class: Organic acid metabolism. Proteins placed by automatic annotation (unreviewed entries).

Member: aconitate hydratase (EC 4.2.1.3); 2-methylisocitrate dehydratase (EC 4.2.1.99). Genes: acnA (CXF42_03295, A0A3R8QRF6)
  citrate = D-threo-isocitrate [RHEA:10336]
  (2S,3R)-3-hydroxybutane-1,2,3-tricarboxylate = 2-methyl-cis-aconitate + H2O [RHEA:17941]
Member: 2-methylisocitrate dehydratase (EC 4.2.1.99). Genes: leuC (CXF42_08005, A0A3R8PEM9)
  (2S,3R)-3-hydroxybutane-1,2,3-tricarboxylate = 2-methyl-cis-aconitate + H2O [RHEA:17941]
